Cell cycle organisation > germline development > embryogenesis > regulatory factor (GEX1)
Allium sativum, MapMan bin assignment (PLAZA 5.0)

Identifier: 13.7.4.1
Parent bin: Cell cycle organisation > germline development > embryogenesis

Genes assigned to this bin (9):
- Asa4G01776
- Asa2G00748
- Asa4G01770
- Asa2G00737
- Asa1G00174
- Asa0G03317
- Asa6G06406
- Asa5G02584
- Asa1G04180
